Organism: Mus musculus (translated from human by orthology)
Evidence: text mining, prediction, high-throughput screens or automatic expansion of pathway diagrams; not curated as such by hand

Text-mined or predicted regulation:
- Transcription factors without a cited paper, each regulates transcription of [this gene product]: Ctcf, Stat1 [PAZAR, DoRothEA confidence D]

Target: Pcdhb2
Identifier: Q91Y00